Organism: Penicillium expansum. Proteins placed by automatic annotation (unreviewed entries).

Sub-pathway: NAD(+) from nicotinamide D-ribonucleotide
Step 1 of 1: nicotinamide-nucleotide adenylyltransferase (EC 2.7.7.1). Genes: PEX2_057420 (A0A0A2IX28)
  beta-nicotinamide D-ribonucleotide + ATP + H(+) = diphosphate + NAD(+) [RHEA:21360]

Sub-pathway: nicotinate D-ribonucleotide from nicotinate
Step 1 of 1: nicotinate phosphoribosyltransferase (EC 6.3.4.21). Genes: PEX2_023600 (A0A0A2ISJ0)
  5-phospho-alpha-D-ribose 1-diphosphate + nicotinate + ATP + H2O = nicotinate beta-D-ribonucleotide + ADP + phosphate + diphosphate [RHEA:36163]

Sub-pathway: quinolinate from L-kynurenine
Step 1 of 3: kynurenine 3-monooxygenase (EC 1.14.13.9). Genes: BNA4 (PEX2_036680, A0A0A2IUE3)
  L-kynurenine + NADPH + O2 + H(+) = 3-hydroxy-L-kynurenine + NADP(+) + H2O [RHEA:20545]
Step 2 of 3: kynureninase (EC 3.7.1.3). Genes: BNA5 (PEX2_095060, A0A0A2IMC9), BNA5 (PEX2_031780, A0A0A2JB38)
  3-hydroxy-L-kynurenine + H2O = 3-hydroxyanthranilate + L-alanine + H(+) [RHEA:25143]
  L-kynurenine + H2O = anthranilate + L-alanine + H(+) [RHEA:16813]
Step 3 of 3: 3-hydroxyanthranilate 3,4-dioxygenase (EC 1.13.11.6). Genes: BNA1 (PEX2_040360, A0A0A2K0C4)
  3-hydroxyanthranilate + O2 = (2Z,4Z)-2-amino-3-carboxymuconate 6-semialdehyde [RHEA:17953]

Sub-pathway: nicotinate D-ribonucleotide from quinolinate
Step 1 of 1: nicotinate-nucleotide diphosphorylase (carboxylating) (EC 2.4.2.19). Genes: PEX2_037660 (A0A0A2J4U6)
  nicotinate beta-D-ribonucleotide + CO2 + diphosphate = quinolinate + 5-phospho-alpha-D-ribose 1-diphosphate + 2 H(+) [RHEA:12733]

Sub-pathway: deamido-NAD(+) from nicotinate D-ribonucleotide
Step 1 of 1: nicotinate-nucleotide adenylyltransferase (EC 2.7.7.18); nicotinamide-nucleotide adenylyltransferase (EC 2.7.7.1). Genes: PEX2_092380 (A0A0A2KWU9)
  nicotinate beta-D-ribonucleotide + ATP + H(+) = deamido-NAD(+) + diphosphate [RHEA:22860]
  beta-nicotinamide D-ribonucleotide + ATP + H(+) = diphosphate + NAD(+) [RHEA:21360]

Sub-pathway: NAD(+) from deamido-NAD(+) (L-Gln route)
Step 1 of 1: NAD(+) synthase (glutamine-hydrolyzing) (EC 6.3.5.1). Genes: PEX2_000720 (A0A0A2JPN0)
  deamido-NAD(+) + L-glutamine + ATP + H2O = L-glutamate + AMP + diphosphate + NAD(+) + H(+) [RHEA:24384]

Pathway: NAD(+) biosynthesis (cofactor biosynthesis) in Penicillium expansum.
